UDP-alpha-D-xylose biosynthesis in Sphingomonas abaci

Class: Nucleotide-sugar biosynthesis. Proteins placed by automatic annotation (unreviewed entries).

Other members. Genes: GGQ96_001210 (A0A7W7EZ72)
